Organism: Achromobacter dolens. Proteins placed by automatic annotation (unreviewed entries).

Member: phenylacetate--CoA ligase (EC 6.2.1.30). Genes: paaK (LMG26841_03343, A0A6S7DR91)
  2-phenylacetate + ATP + CoA = phenylacetyl-CoA + AMP + diphosphate [RHEA:20956]

Pathway: phenylacetate degradation (aromatic compound metabolism) in Achromobacter dolens.
